# Carbon fixation in photosynthetic organisms - Phytophthora infestans
KEGG pathway pif00710
Organism: Phytophthora infestans (Eukaryotes > Protists > Stramenopiles > Oomycetes)
The steps and any description are KEGG's general ones. This genome's genes are matched to them by orthology.
Class: Metabolism > Energy metabolism

CAM (Crassulacean acid metabolism), light (module M00169, complete in this genome):
(1) (S)-Malate <=> Pyruvate + CO2. (S)-Malate + NADP+ <=> Pyruvate + CO2 + NADPH + H+ (R00216, EC 1.1.1.40). Catalysed by malate dehydrogenase (oxaloacetate-decarboxylating)(NADP+): PITG_11065, PITG_17753.
(2) Pyruvate => Phosphoenolpyruvate. ATP + Pyruvate + Orthophosphate <=> AMP + Phosphoenolpyruvate + Diphosphate (R00206, EC 2.7.9.1). Catalysed by pyruvate, orthophosphate dikinase: PITG_03721, PITG_03724.

Reductive pentose phosphate cycle (Calvin cycle) (module M00165, partly present):
(1) CO2 + D-Ribulose 1,5-bisphosphate => 3-Phospho-D-glycerate. Reaction R00024. No gene is listed for this step.
(2) 3-Phospho-D-glycerate => 3-Phospho-D-glyceroyl phosphate. ATP + 3-Phospho-D-glycerate <=> ADP + 3-Phospho-D-glyceroyl phosphate (R01512, EC 2.7.2.3). Catalysed by phosphoglycerate kinase: PITG_00132, PITG_09402.
(3) 3-Phospho-D-glyceroyl phosphate => D-Glyceraldehyde 3-phosphate. D-Glyceraldehyde 3-phosphate + Orthophosphate + NAD+ <=> 3-Phospho-D-glyceroyl phosphate + NADH + H+ (R01061, EC 1.2.1.12). Catalysed by glyceraldehyde 3-phosphate dehydrogenase (phosphorylating): PITG_01938, PITG_01939, PITG_01940, PITG_16047, PITG_19493, PITG_20970, PITG_22103.
(4) D-Glyceraldehyde 3-phosphate <=> Glycerone phosphate (R01015, EC 5.3.1.1). Catalysed by triosephosphate isomerase (TIM): PITG_03078, PITG_13116, PITG_16048.
(5) D-Glyceraldehyde 3-phosphate + Glycerone phosphate => D-Fructose 1,6-bisphosphate. D-Fructose 1,6-bisphosphate <=> Glycerone phosphate + D-Glyceraldehyde 3-phosphate (R01068, EC 4.1.2.13). Catalysed by fructose-bisphosphate aldolase, class II: PITG_02785.
(6) D-Fructose 1,6-bisphosphate => D-Fructose 6-phosphate. D-Fructose 1,6-bisphosphate + H2O <=> D-Fructose 6-phosphate + Orthophosphate (R00762, EC 3.1.3.11). Catalysed by fructose-1,6-bisphosphatase I: PITG_02038.
(7) D-Fructose 6-phosphate + D-Glyceraldehyde 3-phosphate <=> D-Erythrose 4-phosphate + D-Xylulose 5-phosphate (R01067, EC 2.2.1.1). Catalysed by transketolase: PITG_01752.
(8) D-Erythrose 4-phosphate + Glycerone phosphate => Sedoheptulose 1,7-bisphosphate. Sedoheptulose 1,7-bisphosphate <=> Glycerone phosphate + D-Erythrose 4-phosphate (R01829, EC 4.1.2.13). Catalysed by fructose-bisphosphate aldolase, class II: PITG_02785.
(9) From the product of step 7: D-Erythrose 4-phosphate + D-Fructose 6-phosphate => Sedoheptulose 7-phosphate + D-Glyceraldehyde 3-phosphate. Sedoheptulose 7-phosphate + D-Glyceraldehyde 3-phosphate <=> D-Erythrose 4-phosphate + D-Fructose 6-phosphate (R08575, EC 2.2.1.2). Catalysed by transaldolase: PITG_05636.
(10) From the product of step 8: Sedoheptulose 1,7-bisphosphate => Sedoheptulose 7-phosphate. Reaction R01845. No gene is listed for this step.
(11) Sedoheptulose 7-phosphate + D-Glyceraldehyde 3-phosphate <=> D-Ribose 5-phosphate + D-Xylulose 5-phosphate (R01641, EC 2.2.1.1). Catalysed by transketolase: PITG_01752.
(12) D-Ribose 5-phosphate <=> D-Ribulose 5-phosphate (R01056, EC 5.3.1.6). Catalysed by ribose 5-phosphate isomerase A: PITG_04665.
(13) From the product of step 11: D-Xylulose 5-phosphate => D-Ribulose 5-phosphate. D-Ribulose 5-phosphate <=> D-Xylulose 5-phosphate (R01529, EC 5.1.3.1). Catalysed by ribulose-phosphate 3-epimerase: PITG_03992, PITG_20687.
(14) D-Ribulose 5-phosphate => D-Ribulose 1,5-bisphosphate. Reaction R01523. No gene is listed for this step.

C4-dicarboxylic acid cycle, NAD - malic enzyme type (module M00171, partly present):
(1) Phosphoenolpyruvate => Oxaloacetate. Reaction R00345. No gene is listed for this step.
(2) Oxaloacetate <=> L-Aspartate. L-Aspartate + 2-Oxoglutarate <=> Oxaloacetate + L-Glutamate (R00355, EC 2.6.1.1). Catalysed by aspartate aminotransferase, mitochondrial: PITG_02256.
(3) L-Aspartate <=> Oxaloacetate. Reaction R00355 (PITG_02256), as in step 2 of module M00171.
(4) Oxaloacetate => (S)-Malate. (S)-Malate + NAD+ <=> Oxaloacetate + NADH + H+ (R00342, EC 1.1.1.37). Catalysed by malate dehydrogenase: PITG_15476; malate dehydrogenase: PITG_13614.
(5) (S)-Malate => Pyruvate. Reaction R00214. No gene is listed for this step.
(6) Pyruvate <=> L-Alanine. L-Alanine + 2-Oxoglutarate <=> Pyruvate + L-Glutamate (R00258, EC 2.6.1.2). Catalysed by alanine transaminase: PITG_03593, PITG_03599.
(7) L-Alanine <=> Pyruvate. Reaction R00258 (PITG_03593, PITG_03599), as in step 6 of module M00171.
(8) Pyruvate => Phosphoenolpyruvate. Reaction R00206 (PITG_03721, PITG_03724), as in step 2 of module M00169.

Compounds on the reference map, across all species:
H2O; CO2; Pyruvate; Oxaloacetate; L-Alanine; L-Aspartate; Phosphoenolpyruvate; D-Fructose 6-phosphate; Glycerone phosphate; D-Ribose 5-phosphate; D-Glyceraldehyde 3-phosphate; (S)-Malate; 3-Phospho-D-glycerate; D-Ribulose 5-phosphate; D-Xylulose 5-phosphate; 3-Phospho-D-glyceroyl phosphate; D-Erythrose 4-phosphate; D-Fructose 1,6-bisphosphate; Sedoheptulose 1,7-bisphosphate; D-Ribulose 1,5-bisphosphate; Sedoheptulose 7-phosphate

Modules complete in this genome:
- CAM (Crassulacean acid metabolism), light (M00169)

Related pathways:
- Glycolysis / Gluconeogenesis; Phenylalanine, tyrosine and tryptophan biosynthesis; Glyoxylate and dicarboxylate metabolism
